# RNA polymerase - Campylobacter cuniculorum
KEGG pathway ccun03020
Organism: Campylobacter cuniculorum (Prokaryotes > Bacteria > Campylobacterota > Campylobacter)
Genes are placed on KEGG's reference pathway by orthology. The organism may not use every step.
Class: Genetic Information Processing > Transcription

## Genes
rpoB (CCUN_0640): DNA-directed RNA polymerase, beta subunit [K03043; EC 2.7.7.6]
rpoC (CCUN_0641): DNA-directed RNA polymerase, beta' subunit [K03046; EC 2.7.7.6]
rpoA (CCUN_0192): DNA-directed RNA polymerase, alpha subunit [K03040; EC 2.7.7.6]
rpoZ (CCUN_1382): DNA-directed RNA polymerase, omega subunit [K03060; EC 2.7.7.6]
